Protein modification > lipidation > glycophosphatidylinositol (GPI) anchor addition > GPI transamidase complex > component PIG-T
Acer truncatum, MapMan bin assignment (PLAZA 5.0)

Identifier: 18.3.4.2.3
Parent bin: Protein modification > lipidation > glycophosphatidylinositol (GPI) anchor addition > GPI transamidase complex

Genes assigned to this bin (1):
- Atru.chr6.1506
